MapMan bin: Solute transport > channels > anion channel (SLAC)
Species: Oryza sativa Japonica Group
Database: MapMan bin assignment (MapMan store resource 541)
Identifier: 24.3.10
Parent bin: Solute transport > channels

Genes assigned to this bin (9):
LOC4338125 LOC4339749 LOC4342565 LOC4326677 LOC107275808 LOC4336733 LOC9268673 LOC4326745 LOC4325432
